Organism: Gallionella capsiferriformans ES-2, genome GCF_000145255.1 (Betaproteobacteria); 1 of 17 orthologous groups of one pathway present.

- Ycf37, Photosystem I assembly protein Ycf37, contains TPR repeats (COG5714): GALF_RS11595 (WP_013294255.1, 355 aa)
Not found in this genome: PsaA (COG5701), PsaB (COG5702), PsaC (COG5703), PsaD (COG5704), PsaE (COG5705), PsaF (COG5706), PsaI (COG5707), PsaJ (COG5708), PsaK (COG5709), PsaL (COG5710), PsaM (COG5711), Ycf4 (COG5712), Ycf3 (COG5713), Ycf33 (COG5715), LHCA5 (COG5743), PsaX (COG5745)

Pathway or system: Photosystem I.
